Organism: Oryza punctata
Source: PlantRegMap
Method: promoter scan with the factor's binding motif, no further support

Genes with the motif in their promoter (353):
OPUNC05G22100, OPUNC02G26240, EPlOPUG00000000503, EPlOPUG00000001896, OPUNC09G03450, OPUNC10G13990, EPlOPUG00000003786, OPUNC11G14060, OPUNC09G07680, OPUNC03G22750, OPUNC01G39770, OPUNC03G06840, OPUNC01G12810, OPUNC03G06020, OPUNC01G43950, OPUNC09G05390, OPUNC02G16200, OPUNC04G17270, OPUNC06G20080, OPUNC02G25780, OPUNC06G13550, OPUNC11G10310, OPUNC04G10330, OPUNC02G33820, OPUNC01G26700,
OPUNC12G18590, OPUNC04G14050, OPUNC11G08610, OPUNC01G19910, OPUNC06G02560, OPUNC05G25630, OPUNC12G13420, OPUNC04G19740, OPUNC10G03560, OPUNC03G14560, OPUNC04G07470, OPUNC12G05000, OPUNC09G09360, OPUNC02G32230, OPUNC11G10260, OPUNC12G09420, OPUNC08G11910, OPUNC09G03250, OPUNC03G20810, MED10, OPUNC01G11190, OPUNC07G00630, OPUNC05G19830, OPUNC12G09610, OPUNC01G40660,
OPUNC11G01050, OPUNC09G09390, OPUNC05G09020, OPUNC01G31910, OPUNC09G11290, OPUNC07G04420, OPUNC12G18470, OPUNC01G15530, OPUNC07G07310, OPUNC03G37270, OPUNC01G27290, OPUNC06G19280, OPUNC07G14730, OPUNC03G19270, OPUNC10G14910, OPUNC01G01130, OPUNC06G06390, OPUNC03G27790, OPUNC09G01680, OPUNC12G08010, OPUNC03G00610, EPlOPUG00000002113, OPUNC04G15970, OPUNC04G27340, OPUNC03G33170,
OPUNC03G33600, OPUNC11G17430, OPUNC01G08960, OPUNC10G05220, OPUNC07G23590, OPUNC02G04990, OPUNC02G24660, OPUNC02G22280, OPUNC10G00580, OPUNC09G12670, OPUNC01G04740, OPUNC08G18510, OPUNC12G08250, OPUNC06G24830, OPUNC09G00050, OPUNC05G10460, EPlOPUG00000002498, OPUNC06G08890, OPUNC02G08100, OPUNC04G15710, OPUNC11G03680, OPUNC02G31730, OPUNC01G25770, OPUNC09G08500, OPUNC03G33350,
OPUNC08G15350, EPlOPUG00000001894, OPUNC01G06980, OPUNC02G14060, OPUNC10G08930, OPUNC02G14070, OPUNC09G03760, OPUNC01G21350, OPUNC04G16420, OPUNC05G18220, EPlOPUG00000003014, OPUNC01G20410, OPUNC01G11930, OPUNC11G04930, OPUNC03G12720, OPUNC10G10340, OPUNC01G35440, OPUNC04G24300, OPUNC04G26360, OPUNC04G28420, EPlOPUG00000002257, OPUNC12G00950, OPUNC06G15690, OPUNC03G01490, OPUNC05G01510,
EPlOPUG00000002860, OPUNC05G12230, OPUNC07G19750, OPUNC02G07200, OPUNC01G39370, OPUNC10G07490, OPUNC07G10250, OPUNC01G22140, OPUNC01G24270, OPUNC02G02820, OPUNC10G04100, OPUNC03G13300, OPUNC08G20700, OPUNC12G11550, OPUNC06G03870, EPlOPUG00000000867, OPUNC04G00100, OPUNC09G18160, OPUNC12G06630, OPUNC03G12450, OPUNC03G32660, OPUNC07G04540, OPUNC02G02310, OPUNC03G29060, OPUNC04G22520,
OPUNC08G00130, OPUNC02G03110, OPUNC06G04350, EPlOPUG00000003508, OPUNC06G06190, OPUNC03G14540, OPUNC06G14680, OPUNC01G35220, OPUNC07G12100, OPUNC07G10240, OPUNC11G17250, OPUNC04G19720, OPUNC01G32250, OPUNC01G19760, OPUNC11G02530, OPUNC01G23040, OPUNC01G28910, OPUNC10G16310, OPUNC06G17880, OPUNC01G28740, OPUNC01G13920, OPUNC03G27150, OPUNC03G20020, OPUNC02G07380, OPUNC07G14920,
OPUNC07G07900, EPlOPUG00000000164, OPUNC10G06610, OPUNC03G38610, OPUNC06G11380, OPUNC05G05170, OPUNC01G22970, OPUNC07G17650, OPUNC04G21250, OPUNC06G18630, EPlOPUG00000002560, OPUNC10G14120, OPUNC09G13070, OPUNC04G21000, EPlOPUG00000002861, OPUNC03G09230, EPlOPUG00000001857, OPUNC01G19370, OPUNC01G19890, OPUNC09G15680, OPUNC09G18170, EPlOPUG00000001386, EPlOPUG00000000288, OPUNC01G13840, OPUNC03G37610,
OPUNC01G19140, OPUNC01G39180, OPUNC03G19850, OPUNC02G26460, EPlOPUG00000004879, OPUNC12G08690, EPlOPUG00000004776, OPUNC03G01040, OPUNC08G22010, OPUNC01G06490, OPUNC05G15930, OPUNC01G24960, OPUNC03G02900, OPUNC07G00190, OPUNC04G24750, OPUNC10G18050, PFP-ALPHA, EPlOPUG00000003785, OPUNC10G17420, OPUNC03G34460, OPUNC01G32300, OPUNC02G03840, OPUNC02G28890, OPUNC09G02450, OPUNC02G01900,
EPlOPUG00000003223, OPUNC06G25920, OPUNC03G20230, OPUNC07G20220, OPUNC02G22270, OPUNC05G08110, EPlOPUG00000004978, OPUNC08G02210, OPUNC01G43880, OPUNC09G18790, OPUNC06G03860, OPUNC11G05950, OPUNC08G15360, OPUNC05G07960, OPUNC03G32810, OPUNC01G22620, OPUNC03G01510, OPUNC03G27830, OPUNC06G18820, OPUNC03G17840, OPUNC07G16250, OPUNC02G16810, OPUNC01G39440, OPUNC08G19740, EPlOPUG00000003013,
OPUNC01G06500, OPUNC03G38850, OPUNC12G01070, OPUNC01G11830, OPUNC03G24130, OPUNC10G13040, OPUNC02G02420, OPUNC05G23270, OPUNC04G20180, OPUNC01G32030, OPUNC03G10660, EPlOPUG00000003098, OPUNC06G10010, EPlOPUG00000002613, EPlOPUG00000003445, OPUNC08G20350, OPUNC03G16460, OPUNC08G07160, OPUNC08G15060, OPUNC07G13840, EPlOPUG00000000507, OPUNC03G07640, OPUNC08G08840, OPUNC12G05110, EPlOPUG00000000136,
OPUNC07G08600, OPUNC04G26640, OPUNC01G43900, OPUNC07G02690, OPUNC01G09080, OPUNC02G33980, EPlOPUG00000002740, OPUNC02G21530, OPUNC11G02070, OPUNC01G33170, OPUNC08G02430, OPUNC06G22660, OPUNC12G04950, OPUNC04G04970, OPUNC01G39010, OPUNC05G06760, OPUNC01G17150, OPUNC02G21200, OPUNC04G05600, OPUNC04G13800, OPUNC04G03320, OPUNC07G10860, OPUNC01G07710, OPUNC03G01570, OPUNC09G04900,
OPUNC02G28810, OPUNC12G07180, OPUNC01G07490, OPUNC01G35470, EPlOPUG00000002432, OPUNC09G04980, OPUNC03G22970, OPUNC12G12020, OPUNC02G11580, OPUNC06G19510, OPUNC07G08330, OPUNC03G07570, OPUNC09G02020, OPUNC09G07440, OPUNC04G07430, EPlOPUG00000001041, OPUNC06G24850, OPUNC02G29290, EPlOPUG00000003244, OPUNC02G06210, OPUNC06G20680, EPlOPUG00000001321, OPUNC06G08850, OPUNC10G17080, OPUNC01G07770,
OPUNC11G03710, OPUNC07G07590, OPUNC04G25090, OPUNC03G27910, OPUNC12G14070, OPUNC11G18560, OPUNC07G21820, OPUNC01G31280, OPUNC06G22400, OPUNC06G04090, EPlOPUG00000005082, OPUNC05G06860, EPlOPUG00000005175, OPUNC08G18520, OPUNC08G20930, OPUNC07G20470, EPlOPUG00000003503, OPUNC08G05990, OPUNC06G02370, OPUNC07G01820, OPUNC04G23270, OPUNC03G24630, OPUNC01G07270, OPUNC03G27250, OPUNC06G03940,
OPUNC02G27900, OPUNC11G07290, OPUNC06G07460

Regulon: OPUNC01G38300 targets
